Organism: Pseudomonas taiwanensis. Proteins placed by automatic annotation (unreviewed entries).

Other members. Genes: mdoH (ICN73_08600, A0A7L9GK96), opgG (ICN73_08595, A0A7L9GKE0)

Pathway: osmoregulated periplasmic glucan (OPG) biosynthesis (glycan metabolism) in Pseudomonas taiwanensis.
